Carbohydrate metabolism > nucleotide sugar biosynthesis > UDP-D-galacturonic acid biosynthesis > UDP-D-glucuronic acid 4-epimerase
Zea mays, MapMan bin assignment (MapMan store resource 537)

Identifier: 3.13.4.1
Parent bin: Carbohydrate metabolism > nucleotide sugar biosynthesis > UDP-D-galacturonic acid biosynthesis

Genes assigned to this bin (12):
LOC103633593, LOC100280936, LOC103629864, Zm00001d038116, LOC103639352, LOC100274751, Zm00001d034293, LOC103642738, Zm00001d017794, Zm00001d037310, LOC103637966, LOC100284577
